Organism: Paracoccus subflavus. Proteins placed by automatic annotation (unreviewed entries).

Sub-pathway: XMP from IMP
Step 1 of 1: IMP dehydrogenase (EC 1.1.1.205). Genes: guaB (EYE42_00970, A0A4Q9G564)
  IMP + NAD(+) + H2O = XMP + NADH + H(+) [RHEA:11708]

Pathway: XMP biosynthesis via de novo pathway (purine metabolism) in Paracoccus subflavus.
